Disease: Specific Granule Deficiency
Species: Mus musculus
Database: Rat Genome Database disease ontology annotations
Identifier: DOID:9000265
Synonyms: Lactoferrin-Deficient Neutrophils; Neutrophil Lactoferrin Deficiency
Parent terms: is a leukocyte disease
Child terms with annotated genes: Specific Granule Deficiency 2 (1); Specific Granule Deficiency 1 (1)
Evidence codes: ISO sequence orthology

Genes annotated directly (2):
- Cebpe (CCAAT/enhancer binding protein epsilon): ISO from ClinVar PMID:11313242; ISO from CTD PMID:28369034
- Smarcd2 (SWI/SNF related BAF chromatin remodeling complex subunit D2): ISO from ClinVar; ISO from CTD PMID:28369034
